Glycolysis in Ameyamaea chiangmaiensis

Class: Carbohydrate degradation. Proteins placed by automatic annotation (unreviewed entries).

Sub-pathway: D-glyceraldehyde 3-phosphate and glycerone phosphate from D-glucose
Step 2 of 4: glucose-6-phosphate isomerase (EC 5.3.1.9). Genes: tal (HUK82_01175, A0A850P5G1)
  alpha-D-glucose 6-phosphate = beta-D-fructose 6-phosphate [RHEA:11816]

Sub-pathway: D-glyceraldehyde 3-phosphate from glycerone phosphate
Step 1 of 1: triose-phosphate isomerase (EC 5.3.1.1). Genes: tpiA (HUK82_04360, A0A850PAT1), HUK82_06315 (A0A850PBY4)
  D-glyceraldehyde 3-phosphate = dihydroxyacetone phosphate [RHEA:18585]

Sub-pathway: pyruvate from D-glyceraldehyde 3-phosphate
Step 2 of 5: phosphoglycerate kinase (EC 2.7.2.3). Genes: pgk (HUK82_13135, A0A850PGE9)
  (2R)-3-phosphoglycerate + ATP = (2R)-3-phospho-glyceroyl phosphate + ADP [RHEA:14801]
Step 3 of 5: phosphoglycerate mutase (2,3-diphosphoglycerate-dependent) (EC 5.4.2.11); phosphoglycerate mutase (2,3-diphosphoglycerate-independent) (EC 5.4.2.12). Genes: gpmI (HUK82_11310, A0A850PH01)
  (2R)-2-phosphoglycerate = (2R)-3-phosphoglycerate [RHEA:15901]
Step 4 of 5: phosphopyruvate hydratase (EC 4.2.1.11). Genes: eno (HUK82_04340, A0A850P575)
  (2R)-2-phosphoglycerate = phosphoenolpyruvate + H2O [RHEA:10164]
Step 5 of 5: pyruvate kinase (EC 2.7.1.40). Genes: pyk (HUK82_14905, A0A850PGQ8)
  pyruvate + ATP = phosphoenolpyruvate + ADP + H(+) [RHEA:18157]

Not placed at a step:
Other members. Genes: HUK82_14650 (A0A850PGL5)
